Pyruvate fermentation to lactate in Rosa chinensis

Class: Fermentation. Proteins placed by automatic annotation (unreviewed entries).

Sub-pathway: (S)-lactate from pyruvate
Step 1 of 1: L-lactate dehydrogenase (EC 1.1.1.27). Genes: RchiOBHm_Chr7g0202841 (A0A2P6P899), RchiOBHm_Chr4g0406091 (A0A2P6QU90), RchiOBHm_Chr4g0445541 (A0A2P6R4E6)
  (S)-lactate + NAD(+) = pyruvate + NADH + H(+) [RHEA:23444]
